Exchange and demand reactions in Corynebacterium simulans PES1
Subsystem of EMBL GEMs Corynebacterium simulans PES1, a genome-scale metabolic model of Corynebacterium simulans PES1. It holds 126 reactions.

Boundary reactions, extracellular space, both ways: D-Glucose; H2O; H+; 2-Phosphoglycolate; L-Leucine; L-Alanine; Chloride; L-alanine-D-glutamate-meso-2,6-diaminoheptanedioate-D-alanine; 5-Dehydro-D-gluconate; 5-Methylthio-D-ribose; L-Arabinose; L Arabinitol; 4-Aminobutanoate; Acetaldehyde; Acetate; Choline; Phosphate; Acetyl-cystine-bimane; Ammonium; Adenine; L-Malate; D-Alanyl-D-alanine; D-Alanine; L-Glutamine; L-Serine; L-Threonine; L-Arginine; Cys-Gly; N-Acetyl-D-glucosamine(anhydrous)N-Acetylmuramic acid; Fe3+; L-Lysine; Ornithine; L-Aspartate; Arsenite; Arsenate; Potassium; L-Proline; Beta-Alanine; Bimane; Benzoate; Calcium; Catechol; Citrate; Magnesium; Mn2+; Co2+; Zinc; Succinate; CO2; Cu2+; O2; L-Glutamate; Cytidine; Decanoate (n-C10:0); D-Lactate; Octadecanoate (n-C18:0); Ethanolamine; Formaldehyde; Fe2+; Enterochelin; Fe-enterobactin; Folate; D-Fructose; Fumarate; D-Galactose; D-Gluconate; D Gluconate; D-Glucuronate; Glycerol 3-phosphate; D-Glyceraldehyde; Glycine betaine; Glycolate; Glycerol; Guanine; Hydrogen sulfide; Protoheme; 4-Hydroxyphenylacetate; Hypoxanthine; Indole 3 acetaldehyde; L-Idonate; L-Isoleucine; Myo-Inositol; Lactose; L-Lactate; D-Mannose 1-phosphate; D-Mannose 6-phosphate; D-Mannose; Two linked disacharide pentapeptide murein units (uncrosslinked, middle of chain); Two disacharide linked murein units, pentapeptide crosslinked tetrapeptide (A2pm->D-ala) (middle of chain); Two disacharide linked murein units, pentapeptide corsslinked tripeptide (A2pm->A2pm) (middle of chain); Three linked disacharide pentapeptide murein units (uncrosslinked, middle of chain); Three disacharide linked murein units (pentapeptide crosslinked tetrapeptide (A2pm->D-ala) tetrapeptide corsslinked tetrapeptide (A2pm->D-ala)) (middle of chain); Melibiose; L-Methionine; Undecaprenyl-diphospho-N-acetylmuramoyl-(N-acetylglucosamine)-L-ala-D-glu-meso-2,6-diaminopimeloyl-D-ala-D-ala; Undecaprenyl diphosphate; Nitrous oxide; Nicotinate; Nitrite; UMP; Nitrate; Nitric oxide; Undecaprenyl diphosphate galactose-rhamnose-mannose-abequose-acetyl; Octanoate (n-C8:0); Phenylacetic acid; (R)-Pantothenate; Propionate (n-C3:0); Sulfate; L-Tyrosine; L-Valine; Raffinose; Spermidine; Urea; Salmochelin-S4-Fe-III; Salmochelin-S4; Shikimate; Sulfur; Sucrose; Tetradecenoate (n-C14:1); Uracil; Xanthosine.
Boundary reactions, cytosol, leaves the system: 4-Hydroxy-benzyl alcohol; 5'-deoxyribose; Lipoate (protein bound); (2R,4S)-2-methyl-2,3,3,4-tetrahydroxytetrahydrofuran; Siroheme.